Organism: Brevundimonas mediterranea. Proteins placed by automatic annotation (unreviewed entries).

Sub-pathway: D-ribose 5-phosphate from beta-D-ribopyranose
Step 2 of 2: ribokinase (EC 2.7.1.15). Genes: rbsK (BREV_BREV_02861, A0A7Z8Y5Z7)
  D-ribose + ATP = D-ribose 5-phosphate + ADP + H(+) [RHEA:13697]

Pathway: D-ribose degradation (carbohydrate metabolism) in Brevundimonas mediterranea.
